N(7)-methylguanine-tRNA biosynthesis in Fusarium albosuccineum

Class: tRNA modification. Proteins placed by automatic annotation (unreviewed entries).

Member: tRNA (guanine(46)-N(7))-methyltransferase (EC 2.1.1.33). Genes: TRM8 (FALBO_11257, A0A8H4P7C0)
  guanosine(46) in tRNA + S-adenosyl-L-methionine = N(7)-methylguanosine(46) in tRNA + S-adenosyl-L-homocysteine [RHEA:42708]
Other members. Genes: FALBO_13964 (A0A8H4L0L2)
